Regulon: Carubv10020476m.g targets
Species: Capsella rubella
Database: PlantRegMap
Method: promoter motif matches that lie in conserved elements or pass the FunTFBS conservation filter

Targets with a functional binding site (FunTFBS) (50):
Carubv10000828m.g, Carubv10001825m.g, Carubv10001956m.g, Carubv10002282m.g, Carubv10002611m.g, Carubv10002728m.g, Carubv10002938m.g, Carubv10003660m.g, Carubv10004391m.g, Carubv10004720m.g, Carubv10004917m.g, Carubv10004950m.g, Carubv10005497m.g, Carubv10007783m.g, Carubv10007800m.g, Carubv10007995m.g, Carubv10008692m.g, Carubv10008786m.g, Carubv10010110m.g, Carubv10010139m.g, Carubv10010395m.g, Carubv10011463m.g, Carubv10012240m.g, Carubv10013069m.g, Carubv10013554m.g,
Carubv10013814m.g, Carubv10013971m.g, Carubv10014426m.g, Carubv10014598m.g, Carubv10014782m.g, Carubv10015102m.g, Carubv10015760m.g, Carubv10016566m.g, Carubv10017349m.g, Carubv10020130m.g, Carubv10020476m.g, Carubv10020552m.g, Carubv10020933m.g, Carubv10022374m.g, Carubv10022933m.g, Carubv10023227m.g, Carubv10024972m.g, Carubv10026323m.g, Carubv10027182m.g, Carubv10027205m.g, Carubv10027216m.g, Carubv10027759m.g, Carubv10027914m.g, Carubv10028051m.g, Carubv10028132m.g

Targets with a motif in a conserved element (106):
Carubv10010529m.g, Carubv10016318m.g, Carubv10013377m.g, Carubv10013260m.g, Carubv10018894m.g, Carubv10005819m.g, Carubv10002177m.g, Carubv10008468m.g, Carubv10025343m.g, Carubv10012234m.g, Carubv10014837m.g, Carubv10019394m.g, Carubv10019591m.g, Carubv10025265m.g, Carubv10022623m.g, Carubv10012227m.g, Carubv10014507m.g, Carubv10010377m.g, Carubv10006670m.g, Carubv10015417m.g, Carubv10003931m.g, Carubv10006195m.g, Carubv10017487m.g, Carubv10024937m.g, Carubv10001220m.g,
Carubv10001570m.g, Carubv10011206m.g, Carubv10020022m.g, Carubv10008144m.g, Carubv10014979m.g, Carubv10012959m.g, Carubv10010716m.g, Carubv10011167m.g, Carubv10016665m.g, Carubv10001555m.g, Carubv10026370m.g, Carubv10006417m.g, Carubv10012860m.g, Carubv10017541m.g, Carubv10011706m.g, Carubv10028158m.g, Carubv10013229m.g, Carubv10016894m.g, Carubv10001227m.g, Carubv10012042m.g, Carubv10026953m.g, Carubv10009657m.g, Carubv10027753m.g, Carubv10015806m.g, Carubv10008712m.g,
Carubv10004567m.g, Carubv10015052m.g, Carubv10005362m.g, Carubv10022175m.g, Carubv10017001m.g, Carubv10007232m.g, Carubv10021265m.g, Carubv10009878m.g, Carubv10014506m.g, Carubv10005994m.g, Carubv10014494m.g, Carubv10021480m.g, Carubv10015191m.g, Carubv10020850m.g, Carubv10010574m.g, Carubv10019669m.g, Carubv10016692m.g, Carubv10014166m.g, Carubv10009905m.g, Carubv10007315m.g, Carubv10025547m.g, Carubv10015865m.g, Carubv10018246m.g, Carubv10013101m.g, Carubv10002126m.g,
Carubv10023199m.g, Carubv10011538m.g, Carubv10020834m.g, Carubv10027178m.g, Carubv10010607m.g, Carubv10005235m.g, Carubv10028619m.g, Carubv10008235m.g, Carubv10005661m.g, Carubv10024523m.g, Carubv10018492m.g, Carubv10016301m.g, Carubv10024086m.g, Carubv10015700m.g, Carubv10019560m.g, Carubv10015724m.g, Carubv10025976m.g, Carubv10009869m.g, Carubv10026709m.g, Carubv10017176m.g, Carubv10018151m.g, Carubv10012998m.g, Carubv10015405m.g, Carubv10024930m.g, Carubv10025843m.g,
Carubv10007610m.g, Carubv10012929m.g, Carubv10020414m.g, Carubv10013738m.g, Carubv10011461m.g, Carubv10014046m.g
